Arginine and proline metabolism in Dehalobacterium formicoaceticum DMC
Subsystem of AGORA2 Dehalobacterium formicoaceticum DMC, a genome-scale metabolic model of Dehalobacterium formicoaceticum DMC, version 2.01. It holds 18 reactions and 16 genes.

- 5-Deoxyadenosine + Water => 5-deoxyribose + Adenine in the cytosol. 5-deoxyadenosine nuclosidase, no gene assigned.
- N-acetyl-L-glutamate(2-) + ATP => N-acetyl-L-gamma-glutamyl phosphate(3-) + ADP in the cytosol. acetylglutamate kinase (EC 2.7.2.8), encoded by CEQ75_RS05945.
- N(2)-acetyl-L-ornithine + 2-Oxoglutarate <=> 2-acetamido-5-oxopentanoate + L-glutamate in the cytosol. acetylornithine transaminase (EC 2.6.1.11), encoded by CEQ75_RS05950 or CEQ75_RS05410.
- ATP + L-glutamate => ADP + L-Glutamate 5-phosphate in the cytosol. glutamate 5-kinase (EC 2.7.2.11), encoded by CEQ75_RS14215.
- L-Glutamate 5-phosphate + proton + Nicotinamide adenine dinucleotide phosphate - reduced <=> L-Glutamate 5-semialdehyde + Nicotinamide adenine dinucleotide phosphate + hydrogenphosphate in the cytosol. Glutamate-5-semialdehyde dehydrogenase, reversible (EC 1.2.1.41), encoded by CEQ75_RS14210.
- S-Adenosyl-L-methionine + proton => S-Adenosylmethioninamine + Carbon dioxide in the cytosol. Adenosylmethionine Decarboxylase (EC 4.1.1.50), encoded by CEQ75_RS10115.
- 4-Guanidinobutanamide + Water => 4-Guanidinobutanoate + Ammonium in the cytosol. amidase (EC 3.5.1.4), encoded by CEQ75_RS14620.
- Water + 2-Phenylacetamide => Ammonium + phenylacetate in the cytosol. amidase (EC 3.5.1.4), encoded by CEQ75_RS14620.
- Acetamide + Water => Acetate + Ammonium in the cytosol. amidase (EC 3.5.1.4), encoded by CEQ75_RS14620.
- Acrylamide + Water => acrylate + Ammonium in the cytosol. amidase (EC 3.5.1.4), encoded by CEQ75_RS14620.
- L-arginine + proton => agmatinium(2+) + Carbon dioxide in the cytosol. arginine decarboxylase (EC 4.1.1.19), encoded by CEQ75_RS13405 or CEQ75_RS02410.
- agmatinium(2+) + Water => Putrescine + Urea in the cytosol. agmatinase (EC 3.5.3.11), encoded by CEQ75_RS13395.
- 2-Oxoglutarate + erythro-4-hydroxy-L-glutamate(1-) => 4-hydroxy-2-oxoglutarate(2-) + L-glutamate in the cytosol. L-Erythro-4-Hydroxyglutamate:2-Oxoglutarate Aminotransferase (EC 2.6.1.1), encoded by CEQ75_RS14655 or CEQ75_RS01970.
- 5-Methylthioadenosine + hydrogenphosphate => 5-Methylthio-5-deoxy-D-ribose 1-phosphate + Adenine in the cytosol. 5-Methylthioadenosine Phosphorylase (EC 2.4.2.28), encoded by CEQ75_RS07060.
- 5-Methylthio-5-deoxy-D-ribose 1-phosphate <=> 5-Methylthio-5-deoxy-D-ribulose 1-phosphate in the cytosol. 5-Methylthioribose-1-Phosphate Isomerase (EC 5.3.1.23), encoded by CEQ75_RS07065.
- Ornithine => Ammonium + L-proline in the cytosol. ornithine cyclodeaminase (EC 4.3.1.12), encoded by CEQ75_RS00390.
- Nicotinamide adenine dinucleotide phosphate + L-proline <=> 1-Pyrroline-5-carboxylate + 2 proton + Nicotinamide adenine dinucleotide phosphate - reduced in the cytosol. L-ProlineNADP+ 5-oxidoreductase (EC 1.5.1.2), encoded by CEQ75_RS08785.
- Nicotinamide adenine dinucleotide + L-proline => 1-Pyrroline-5-carboxylate + 2 proton + Nicotinamide adenine dinucleotide - reduced in the cytosol. L-ProlineNAD+ 5-Oxidoreductase (EC 1.5.1.2, 1.5.99.8), encoded by CEQ75_RS08785.

Genes: CEQ75_RS05945, CEQ75_RS05950, CEQ75_RS05410, CEQ75_RS10115, CEQ75_RS13395, CEQ75_RS14620, CEQ75_RS13405, CEQ75_RS02410, CEQ75_RS14655, CEQ75_RS01970, CEQ75_RS14210, CEQ75_RS14215, CEQ75_RS07060, CEQ75_RS07065, CEQ75_RS00390, CEQ75_RS08785